Organism: Rattus norvegicus (translated from human by orthology)

Regulation collected from pathway and interaction resources:
- Tgfbr1 acts on [this gene product] [HPRD, PhosphoPoint; PMID 15761153]
- E2f4 regulates transcription of [this gene product] [HTRIdb; PMID 17531812]
- Binding partners, no direction known: Ahctf1 [HINT, Lit-BM-17; PMID 24315095, 35679397]; Sec13 [HINT, IntAct, Lit-BM-17; PMID 27194810, 33961781, 35271311, 15146057, 26186194]

Target: Nup37
Identifier: A0A0G2K3M4